Glyoxylate metabolism and glycine degradation

Organism: Drosophila melanogaster
Source: Reactome R-DME-389661; GO: carboxylic acid metabolic process (GO:0019752)

Inferred computationally, by protein orthology, from the curated human pathway; names of forms and residue numbers follow that pathway's proteins.

Part of: Amino acid and derivative metabolism
Contains the pathways:
- Glycine degradation

PMID: 15956068

Steps, following the curated links (steps without a link are placed after those that make their inputs):

Step 1. glyoxylate + L-alanine => glycine + pyruvate
Equation: glyoxylate + L-alanine → PYR + Gly
Compartment: peroxisomal matrix
Catalysed by: AGXT dimer, L-alanine:glyoxylate transaminase activity (EC 2.6.1.44)
Where:
  L-alanine = L-alanine zwitterion
  PYR = pyruvate
  Gly = glycine zwitterion
  AGXT dimer = complex of 2 PXLP-AGXT (Agxt)
  PXLP-AGXT (Agxt): with N6-pyridoxal phosphate-L-lysine at 209
PMID: 3416563, 1703535, 2363689, 15802217, 12899834
Followed by: step 2

Step 2. glycine + O2 => glyoxylate + H2O2 + NH4+
Equation: H2O + Gly + O2 → glyoxylate + NH4+ + H2O2
Compartment: peroxisomal matrix
Catalysed by: DAO dimer, D-amino-acid oxidase activity (EC 1.4.3.3)
Where:
  DAO dimer = complex of 2 D-amino-acid oxidase:FAD complex
  D-amino-acid oxidase:FAD complex = complex of FAD(3-), Homologues of DAO
  Homologues of DAO = any of DAO (Daao1), DAO (Daao2)
PMID: 16616139, 17088322
Followed by: step 1, step 4
Leads on, in another pathway, to: 2 H2O2 => O2 + 2 H2O (in Detoxification of Reactive Oxygen Species)

Step 3. glyoxylate + L-alanine => glycine + pyruvate
Equation: glyoxylate + L-Ala → Gly + PYR
Compartment: mitochondrial matrix
Catalysed by: AGXT2 tetramer, L-alanine:glyoxylate transaminase activity (EC 2.6.1.44)
Where:
  L-Ala = L-alanine zwitterion
  AGXT2 tetramer = complex of 4 Dmel\CG11241
  Dmel\CG11241: with N6-pyridoxal phosphate-L-lysine at 350
PMID: 2158891, 20018850
Leads on, in another pathway, to: PXLP-K754-GLDC dimer decarboxylates Gly (in Glycine degradation)

Step 4. glyoxylate + NADPH + H+ => glycolate + NADP+
Equation: glyoxylate + NADPH + H+ → glycolate + NADP+
Compartment: peroxisomal matrix
Catalysed by: GRHPR (CG1236), glyoxylate reductase (NADPH) activity (EC 1.1.1.79)
PMID: 10524214, 10484776

Step 5. DDO oxidizes D-Asp to OA
Equation: H2O + D-Aspartate(-1) + O2 → OA + NH4+ + H2O2
Compartment: peroxisomal matrix
Catalysed by: DDO:FAD, D-aspartate oxidase activity (EC 1.4.3.1)
Where:
  D-Aspartate(-1) = D-aspartate(1-)
  OA = oxaloacetate(2-)
  DDO:FAD = complex of DDO (Daao2), FAD(3-)
PMID: 20603179, 9163533, 1601857, 9820813, 25747990

Step 6. GNMT tetramer transfers methyl group from AdoMet to Gly to form AdoHyc and SARC
Equation: SAM + L-glycine → SARC + H+ + SAH
Compartment: cytosol
Catalysed by: GNMT tetramer, glycine N-methyltransferase activity (EC 2.1.1.20)
Where:
  SAM = S-adenosyl-L-methionine zwitterion
  L-glycine = glycine zwitterion
  SARC = sarcosine zwitterion
  SAH = S-adenosyl-L-homocysteine zwitterion
  GNMT tetramer = complex of 4 GNMT
PMID: 15340920

Step 7. PXLP-K279-GOT2 dimer transaminates 4-OH-L-glutamate to 4-hydroxy-2-oxoglutarate (HOG)
Equation: 4OH-L-Glu + 2OG → L-Glu + HOG
Compartment: mitochondrial matrix
Catalysed by: GOT2 dimer, (4S)-4-hydroxy-L-glutamate:2-oxoglutarate transaminase activity (EC 2.6.1.23)
Where:
  4OH-L-Glu = erythro-4-hydroxy-L-glutamate(1-)
  2OG = 2-oxoglutarate(2-)
  L-Glu = L-glutamate(1-)
  HOG = D-4-hydroxy-2-oxoglutarate(2-)
  GOT2 dimer = complex of 2 PXLP-K279-GOT2
  PXLP-K279-GOT2: with N6-pyridoxal phosphate-L-lysine at 279
PMID: 13948827, 14170323

Step 8. PRODH2:FAD dimer dehydrogenates HPRO to 1-pyrroline-3-hydroxy-5-carboxylate
Equation: HPRO + quinone → 1PYR-3OH-5COOH + quinol + H+
Compartment: mitochondrial matrix
Catalysed by: PRODH2 dimer [mitochondrial inner membrane], proline dehydrogenase activity (EC 1.5.5.2)
Where:
  HPRO = trans-4-hydroxy-L-proline zwitterion
  quinone = 1,4-benzoquinones
  1PYR-3OH-5COOH = (3R,5S)-1-pyrroline-3-hydroxy-5-carboxylate
  quinol = hydroquinones
  PRODH2 dimer = complex of 2 PRODH2:FAD
  PRODH2:FAD = complex of FAD, slgA(1-460)
PMID: 12865426, 13681368, 25697095, 6250440

Genes (sub-pathways included) (15): Agxt, CG11241, CG1236, CG33791, CG3999, CG5214, CG6415, CG7430, Daao1, Daao2, Gnmt, Got2, Ogdh, ppl, slgA